One subsystem of EMBL GEMs Demequina globuliformis NBRC 106266, a genome-scale metabolic model of Demequina globuliformis NBRC 106266: 4 reactions and 6 genes.
The model file names no subsystems; reactions are grouped by the subsystem or pathway that their identifiers have in BiGG, VMH, KEGG or MetaCyc, so a group may be only a fragment of its pathway.

reaction | equation | compartment | EC | gene rule | PMID
Alanine racemase | L-Alanine <-> D-Alanine | cytosol | 5.1.1.1 | WP_062076895.1 | -
L-alanine transaminase | 2-Oxoglutarate + L-Alanine <-> L-Glutamate + Pyruvate | cytosol | 2.6.1.2 | WP_062077233.1 | -
Aspartate transaminase | 2-Oxoglutarate + L-Aspartate <-> L-Glutamate + Oxaloacetate | cytosol | 2.6.1.1 | WP_062076736.1 or WP_062076821.1 or WP_083966664.1 | -
L-aspartate oxidase | L-Aspartate + H2O + O2 -> Hydrogen peroxide + Ammonium + Oxaloacetate | cytosol | 1.4.3.2 | WP_062077850.1 | -

Subsystem: Alanine and Aspartate Metabolism